Organism: Musa acuminata
Source: MapMan bin assignment (PLAZA 5.0)

Genes assigned to this bin (3):
- Ma06_g32860
- Ma07_g01290
- Ma09_g09950

MapMan bin: Phytohormone action > ethylene > perception and signal transduction > signal transducer (EIN2)
Identifier: 11.5.2.6
Parent bin: Phytohormone action > ethylene > perception and signal transduction
